DTDP-L-rhamnose biosynthesis in Hydrotalea sandarakina

Class: Carbohydrate biosynthesis. Proteins placed by automatic annotation (unreviewed entries).

Member: dTDP-4-dehydrorhamnose 3,5-epimerase (EC 5.1.3.13). Genes: LX80_01727 (A0A2W7SH95)
  dTDP-4-dehydro-6-deoxy-alpha-D-glucose = dTDP-4-dehydro-beta-L-rhamnose [RHEA:16969]
Member: dTDP-4-dehydrorhamnose reductase (EC 1.1.1.133). Genes: LX80_00427 (A0A2W7RYS8), LX80_01106 (A0A2W7TJQ0)
  dTDP-beta-L-rhamnose + NADP(+) = dTDP-4-dehydro-beta-L-rhamnose + NADPH + H(+) [RHEA:21796]
